# Lipid metabolism > fatty acid biosynthesis > acetyl-CoA generation > plastidial pyruvate kinase

Organism: Hordeum vulgare
Source: MapMan bin assignment (PLAZA 5.0)

Genes assigned to this bin (4):
Horvu_MOREX_2H01G351100, Horvu_MOREX_1H01G346000, Horvu_MOREX_4H01G020900, Horvu_MOREX_3H01G351600

Identifier: 5.1.2.1
Parent bin: Lipid metabolism > fatty acid biosynthesis > acetyl-CoA generation
